# Nitrogen metabolism - Acinetobacter seifertii
KEGG pathway asei00910
Organism: Acinetobacter seifertii (Prokaryotes > Bacteria > other Gammaproteobacteria > Acinetobacter)
Projected from a reference pathway through KEGG orthologs, so not all of it need apply to this organism.
Class: Metabolism > Energy metabolism

[Assimilatory nitrate reduction, nitrate => ammonia (module M00531, partly present)]
1) Nitrate <=> Nitrite. Nitrite + Acceptor + H2O <=> Nitrate + Reduced acceptor (R00798, EC 1.7.99.-). Catalysed by assimilatory nitrate reductase catalytic subunit: I8T81_07690.
2) Nitrite => Ammonia. Ammonia + 3 NAD+ + 2 H2O <=> Nitrite + 3 NADH + 3 H+ (R00787, EC 1.7.1.15, 1.7.1.4). Catalysed by nitrite reductase (NADH) large subunit: nirB (I8T81_07680); nitrite reductase [NAD(P)H] large subunit: nirD (I8T81_07685). Alternatively: Ammonia + 3 NADP+ + 2 H2O <=> Nitrite + 3 NADPH + 3 H+ (R00789, EC 1.7.1.4). Catalysed by nitrite reductase [NAD(P)H] large subunit: nirD.

[Further reactions]
Ammonia => L-Glutamine. ATP + L-Glutamate + Ammonia <=> ADP + Orthophosphate + L-Glutamine (R00253, EC 6.3.1.2). Catalysed by glutamine synthetase: glnA (I8T81_05650).
L-Glutamate <=> Ammonia. L-Glutamate + NAD+ + H2O <=> 2-Oxoglutarate + Ammonia + NADH + H+ (R00243, EC 1.4.1.3). Catalysed by glutamate dehydrogenase (NAD(P)+): I8T81_01960.
L-Glutamate <=> Ammonia. L-Glutamate + NADP+ + H2O <=> 2-Oxoglutarate + Ammonia + NADPH + H+ (R00248, EC 1.4.1.13, 1.4.1.3, 1.4.1.4). Catalysed by glutamate dehydrogenase (NAD(P)+): I8T81_01960; glutamate dehydrogenase (NADP+): gdhA (I8T81_13880); glutamate synthase (NADPH) large chain: gltB (I8T81_01700); glutamate synthase (NADPH) small chain: I8T81_01705.
L-Glutamine => L-Glutamate. 2 L-Glutamate + NADP+ <=> L-Glutamine + 2-Oxoglutarate + NADPH + H+ (R00114, EC 1.4.1.13). Catalysed by glutamate synthase (NADPH) large chain: gltB; glutamate synthase (NADPH) small chain: I8T81_01705.
CO2 => HCO3-. HCO3- + H+ <=> CO2 + H2O (R10092, EC 4.2.1.1). Catalysed by carbonic anhydrase: I8T81_01490, I8T81_14100.
2-Nitropropane => Nitrite. Ethylnitronate + Oxygen + Reduced FMN <=> Acetaldehyde + Nitrite + FMN + H2O (R00025, EC 1.13.12.16). Catalysed by nitronate monooxygenase: I8T81_05105.

[Other genes on the map]
I8T81_05770: MFS transporter [K02575]
